A KEGG organism pathway
Organism: Rhodopseudomonas sp. BAL398 (Prokaryotes > Bacteria > Alphaproteobacteria > Rhodopseudomonas)
Derived from the reference map by orthology, which does not show that the pathway is active here.
Only part of this genome's gene assignments is listed here.

[Reaction sequence 1]
(1) Phosphoenolpyruvate + CO2 => Oxaloacetate. Orthophosphate + Oxaloacetate <=> H2O + Phosphoenolpyruvate + CO2 (R00345, EC 4.1.1.31). Catalysed by phosphoenolpyruvate carboxylase: ppc (RBJ75_11425).
(2) Oxaloacetate => (S)-Malate. (S)-Malate + NAD+ <=> Oxaloacetate + NADH + H+ (R00342, EC 1.1.1.37). Catalysed by malate dehydrogenase: mdh (RBJ75_19720).

[Reaction sequence 2 (genes listed for only part of it)]
(1) CO2 + D-Ribulose 1,5-bisphosphate => 3-Phospho-D-glycerate. D-Ribulose 1,5-bisphosphate + CO2 + H2O <=> 2 3-Phospho-D-glycerate (R00024, EC 4.1.1.39). Catalysed by ribulose-bisphosphate carboxylase large chain: RBJ75_20005, RBJ75_23180; ribulose-bisphosphate carboxylase small chain: RBJ75_12955.
(2) 3-Phospho-D-glycerate => 3-Phospho-D-glyceroyl phosphate. Reaction R01512.
(3) 3-Phospho-D-glyceroyl phosphate => D-Glyceraldehyde 3-phosphate. D-Glyceraldehyde 3-phosphate + Orthophosphate + NAD+ <=> 3-Phospho-D-glyceroyl phosphate + NADH + H+ (R01061, EC 1.2.1.12). Catalysed by glyceraldehyde 3-phosphate dehydrogenase (phosphorylating): gap (RBJ75_24155).
(4) D-Glyceraldehyde 3-phosphate <=> Glycerone phosphate (R01015, EC 5.3.1.1). Catalysed by triosephosphate isomerase (TIM): tpiA (RBJ75_06210).
(5) D-Glyceraldehyde 3-phosphate + Glycerone phosphate => D-Fructose 1,6-bisphosphate. D-Fructose 1,6-bisphosphate <=> Glycerone phosphate + D-Glyceraldehyde 3-phosphate (R01068, EC 4.1.2.13). Catalysed by fructose-bisphosphate aldolase, class II: fba (RBJ75_12965), fba (RBJ75_23175).
(6) D-Fructose 1,6-bisphosphate => D-Fructose 6-phosphate. D-Fructose 1,6-bisphosphate + H2O <=> D-Fructose 6-phosphate + Orthophosphate (R00762, EC 3.1.3.11). Catalysed by fructose-1,6-bisphosphatase I: RBJ75_12975; fructose-1,6-bisphosphatase II / sedoheptulose-1,7-bisphosphatase: glpX (RBJ75_04030).
(7) D-Fructose 6-phosphate + D-Glyceraldehyde 3-phosphate <=> D-Erythrose 4-phosphate + D-Xylulose 5-phosphate (R01067, EC 2.2.1.1). Catalysed by transketolase: tkt (RBJ75_23170), tkt (RBJ75_24160).
(8) D-Erythrose 4-phosphate + Glycerone phosphate => Sedoheptulose 1,7-bisphosphate. Sedoheptulose 1,7-bisphosphate <=> Glycerone phosphate + D-Erythrose 4-phosphate (R01829, EC 4.1.2.13). Catalysed by fructose-bisphosphate aldolase, class II: fba.
(9) From the product of step 7: D-Erythrose 4-phosphate + D-Fructose 6-phosphate => Sedoheptulose 7-phosphate + D-Glyceraldehyde 3-phosphate. Reaction R08575.
(10) From the product of step 8: Sedoheptulose 1,7-bisphosphate => Sedoheptulose 7-phosphate. Sedoheptulose 1,7-bisphosphate + H2O <=> Sedoheptulose 7-phosphate + Orthophosphate (R01845, EC 3.1.3.11, 3.1.3.37). Catalysed by fructose-1,6-bisphosphatase II / sedoheptulose-1,7-bisphosphatase: glpX.
(11) Sedoheptulose 7-phosphate + D-Glyceraldehyde 3-phosphate <=> D-Ribose 5-phosphate + D-Xylulose 5-phosphate (R01641, EC 2.2.1.1). Catalysed by transketolase: tkt.
(12) D-Ribose 5-phosphate <=> D-Ribulose 5-phosphate (R01056, EC 5.3.1.6). Catalysed by ribose 5-phosphate isomerase A: rpiA (RBJ75_09990).
(13) From the product of step 11: D-Xylulose 5-phosphate => D-Ribulose 5-phosphate. D-Ribulose 5-phosphate <=> D-Xylulose 5-phosphate (R01529, EC 5.1.3.1). Catalysed by ribulose-phosphate 3-epimerase: rpe (RBJ75_11855).
(14) D-Ribulose 5-phosphate => D-Ribulose 1,5-bisphosphate. Reaction R01523.

[Further reactions]
Pyruvate => Phosphoenolpyruvate. ATP + Pyruvate + Orthophosphate <=> AMP + Phosphoenolpyruvate + Diphosphate (R00206, EC 2.7.9.1). Catalysed by pyruvate, orthophosphate dikinase: ppdK (RBJ75_16080).
Oxaloacetate => Phosphoenolpyruvate. ATP + Oxaloacetate <=> ADP + Phosphoenolpyruvate + CO2 (R00341, EC 4.1.1.49). Catalysed by phosphoenolpyruvate carboxykinase (ATP): RBJ75_20505.

This pathway is Carbon fixation in photosynthetic organisms - Rhodopseudomonas sp. BAL398.
KEGG pathway rhol00710
Class: Metabolism > Energy metabolism

[Modules complete in this genome]
CAM (Crassulacean acid metabolism), dark (M00168)
CAM (Crassulacean acid metabolism), light (M00169)
